EMBL GEMs Mycobacterium acapulcensis CSURP1424: Membrane Metabolism
Organism: Mycobacterium acapulcensis CSURP1424
10 reactions and 2 genes.
The model file names no subsystems; reactions are grouped by the subsystem or pathway that their identifiers have in BiGG, VMH, KEGG or MetaCyc, so a group may be only a fragment of its pathway.

1. FASm220
   3 H+ + (S)-Methylmalonyl-CoA + 2 NADPH + Arachidic acid -> CO2 + CoA + H2O + 2 NADP+ + Methyl behenic acid  (cytosol)
   Genes: WP_066807737.1

2. FASm240
   3 H+ + (S)-Methylmalonyl-CoA + 2 NADPH + Methyl behenic acid -> CO2 + CoA + H2O + 2 NADP+ + Dimethyl lignoceric acid  (cytosol)
   Genes: WP_066807737.1

3. FASm260
   3 H+ + (S)-Methylmalonyl-CoA + 2 NADPH + Dimethyl lignoceric acid -> CO2 + CoA + H2O + 2 NADP+ + Tri-methyl hexacosanoate  (cytosol)
   Genes: WP_066807737.1

4. FASm280
   3 H+ + (S)-Methylmalonyl-CoA + 2 NADPH + Tri-methyl hexacosanoate -> CO2 + CoA + H2O + 2 NADP+ + Tetra-methyl octacosanoate  (cytosol)
   Genes: WP_066807737.1

5. PDIMAS
   2 H+ + 2 Tetra-methyl octacosanoate + Phthiocerol A -> 2 H2O + Phthiocerol dimycocerosate A (Mtb)  (cytosol)
   Genes: WP_064426486.1

6. ARACHTA
   Acyl carrier protein + Arachidyl coenzyme A <-> CoA + Eicosanoyl-ACP (n-C20:0)  (cytosol)

7. PREPTHS
   14 H+ + 2 Malonyl-CoA + 2 (S)-Methylmalonyl-CoA + 10 NADPH + Eicosanoyl-ACP (n-C20:0) -> 2 CO2 + 4 CoA + 5 H2O + 10 NADP+ + Phthiocerol precursor bound ACP  (cytosol)

8. PREPHACPH
   H2O + Phthiocerol precursor bound ACP -> Acyl carrier protein + H+ + Phthiocerol precursor  (cytosol)

9. PHTHDLS
   H+ + Phthiocerol precursor -> CO2 + Phthiodolone  (cytosol)

10. PHTHS
   S-Adenosyl-L-methionine + NADPH + Phthiodolone -> S-Adenosyl-L-homocysteine + NADP+ + Phthiocerol A  (cytosol)

Genes: WP_066807737.1, WP_064426486.1